FMN biosynthesis in Suttonella ornithocola

Class: Cofactor biosynthesis. Proteins placed by automatic annotation (unreviewed entries).

Sub-pathway: FMN from riboflavin (ATP route)
Step 1 of 1: riboflavin kinase (EC 2.7.1.26); FAD synthase (EC 2.7.7.2). Genes: ribF (NCTC13337_00747, A0A380MPA3)
  riboflavin + ATP = FMN + ADP + H(+) [RHEA:14357]
  FMN + ATP + H(+) = FAD + diphosphate [RHEA:17237]
